L-methionine biosynthesis via de novo pathway in Leptospirillum ferriphilum YSK

Class: Amino-acid biosynthesis. Proteins placed by automatic annotation (unreviewed entries).

Sub-pathway: L-homoserine from L-aspartate
Step 1 of 3: aspartate kinase (EC 2.7.2.4). Genes: Y981_06255 (A0A059XUI3)
  L-aspartate + ATP = 4-phospho-L-aspartate + ADP [RHEA:23776]
Step 2 of 3: aspartate-semialdehyde dehydrogenase (EC 1.2.1.11). Genes: asd (Y981_13025, A0A059Y1J7)
  L-aspartate 4-semialdehyde + phosphate + NADP(+) = 4-phospho-L-aspartate + NADPH + H(+) [RHEA:24284]
Step 3 of 3: homoserine dehydrogenase (EC 1.1.1.3). Genes: Y981_06240 (A0A059XYZ2)
  L-homoserine + NADP(+) = L-aspartate 4-semialdehyde + NADPH + H(+) [RHEA:15761]

Sub-pathway: L-methionine from L-homocysteine (MetH route)
Step 1 of 1: methionine synthase (EC 2.1.1.13). Genes: Y981_04715 (A0A059XU28)
  (6S)-5-methyl-5,6,7,8-tetrahydrofolate + L-homocysteine = (6S)-5,6,7,8-tetrahydrofolate + L-methionine [RHEA:11172]
